Steroid degradation - Streptomyces akebiae
KEGG pathway sakb00984
Organism: Streptomyces akebiae (Prokaryotes > Bacteria > Actinomycetota > Streptomyces)
The steps and any description are KEGG's general ones. This genome's genes are matched to them by orthology.
Class: Metabolism > Xenobiotics biodegradation and metabolism

## Reactions
  Cholesterol => Cholest-4-en-3-one. Cholesterol + Oxygen <=> Cholest-4-en-3-one + Hydrogen peroxide (R01459, EC 1.1.3.6). Catalysed by cholesterol oxidase: K1J60_16795, K1J60_32995.
  Cholest-4-en-3-one => Delta4-Dafachronic acid. Cholest-4-en-3-one + 6 Reduced ferredoxin + 6 H+ + 3 Oxygen <=> Delta4-Dafachronic acid + 6 Oxidized ferredoxin + 4 H2O (R11357, EC 1.14.15.29). Catalysed by cholest-4-en-3-one 26-monooxygenase: K1J60_31795.
  Androstenedione => Androsta-1,4-diene-3,17-dione. Androstenedione + Acceptor <=> Androsta-1,4-diene-3,17-dione + Reduced acceptor (R09884, EC 1.3.99.4). Catalysed by 3-oxosteroid 1-dehydrogenase: K1J60_30980.
  3-Hydroxy-9,10-secoandrosta-1,3,5(10)-triene-9,17-dione => 3,4-Dihydroxy-9,10-secoandrosta-1,3,5(10)-triene-9,17-dione. 3-Hydroxy-9,10-secoandrosta-1,3,5(10)-triene-9,17-dione + Reduced FMN + Oxygen <=> 3,4-Dihydroxy-9,10-secoandrosta-1,3,5(10)-triene-9,17-dione + FMN + H2O (R09819, EC 1.14.14.12). Catalysed by 3-hydroxy-9,10-secoandrosta-1,3,5(10)-triene-9,17-dione monooxygenase reductase component: K1J60_24810.
  3-[(3aS,4S,7aS)-7a-Methyl-1,5-dioxo-octahydro-1H-inden-4-yl]propanoate => 3-[(3aS,4S,7aS)-7a-Methyl-1,5-dioxo-octahydro-1H-inden-4-yl]propanoyl-CoA. ATP + 3-[(3aS,4S,7aS)-7a-Methyl-1,5-dioxo-octahydro-1H-inden-4-yl]propanoate + CoA <=> AMP + Diphosphate + 3-[(3aS,4S,7aS)-7a-Methyl-1,5-dioxo-octahydro-1H-inden-4-yl]propanoyl-CoA (R10769, EC 6.2.1.41). Catalysed by HIP---CoA ligase: K1J60_24945.
  3-[(3aS,4S,7aS)-7a-Methyl-1,5-dioxo-octahydro-1H-inden-4-yl]propanoyl-CoA <=> 3-[(3aS,4S,5R,7aS)-5-Hydroxy-7a-methyl-1-oxooctahydro-1H-inden-4-yl]propanoyl-CoA (R13475, EC 1.1.-.-). Catalysed by hydroxylacyl dehydrogenase: K1J60_33580.
  3-[(3aS,4S,5R,7aS)-5-Hydroxy-7a-methyl-1-oxooctahydro-1H-inden-4-yl]propanoyl-CoA => (2E)-3-[(3aS,4S,5R,7aS)-5-Hydroxy-7a-methyl-1-oxooctahydro-1H-inden-4-yl]prop-2-enoyl-CoA. 3-[(3aS,4S,5R,7aS)-5-Hydroxy-7a-methyl-1-oxooctahydro-1H-inden-4-yl]propanoyl-CoA + Acceptor <=> (2E)-3-[(3aS,4S,5R,7aS)-5-Hydroxy-7a-methyl-1-oxooctahydro-1H-inden-4-yl]prop-2-enoyl-CoA + Reduced acceptor (R13476, EC 1.3.99.-). Catalysed by 5OH-HIP-CoA dehydrogenase: K1J60_24790.
  (2E)-3-[(3aS,4S,5R,7aS)-5-Hydroxy-7a-methyl-1-oxooctahydro-1H-inden-4-yl]prop-2-enoyl-CoA => 3-[(3aS,4S,5R,7aS)-5-Hydroxy-7a-methyl-1-oxooctahydro-1H-inden-4-yl]-3-hydroxypropanoyl-CoA. (2E)-3-[(3aS,4S,5R,7aS)-5-Hydroxy-7a-methyl-1-oxooctahydro-1H-inden-4-yl]prop-2-enoyl-CoA + H2O <=> 3-[(3aS,4S,5R,7aS)-5-Hydroxy-7a-methyl-1-oxooctahydro-1H-inden-4-yl]-3-hydroxypropanoyl-CoA (R13477, EC 4.2.1.-). Catalysed by enoyl-CoA hydratase: K1J60_06695, K1J60_35755.
  3-[(3aS,4S,5R,7aS)-5-Hydroxy-7a-methyl-1-oxooctahydro-1H-inden-4-yl]-3-hydroxypropanoyl-CoA <=> 3-[(3aS,4S,5R,7aS)-5-Hydroxy-7a-methyl-1-oxooctahydro-1H-inden-4-yl]-3-oxopropanoyl-CoA (R13478). Catalysed by 3-hydroxyl acyl-CoA dehydrogenase: K1J60_33620.
  3-[(3aS,4S,5R,7aS)-5-Hydroxy-7a-methyl-1-oxooctahydro-1H-inden-4-yl]-3-oxopropanoyl-CoA => Acetyl-CoA + (3aS,4S,5R,7aS)-5-Hydroxy-7a-methyl-1-oxooctahydro-1H-indene-4-carboxyl-CoA. 3-[(3aS,4S,5R,7aS)-5-Hydroxy-7a-methyl-1-oxooctahydro-1H-inden-4-yl]-3-oxopropanoyl-CoA + CoA <=> (3aS,4S,5R,7aS)-5-Hydroxy-7a-methyl-1-oxooctahydro-1H-indene-4-carboxyl-CoA + Acetyl-CoA (R13479, EC 2.3.1.16). Catalysed by acetyl-CoA acyltransferase: K1J60_03710, K1J60_10820, K1J60_31800, K1J60_33590, K1J60_37865.
  (3aS,4S,5R,7aS)-5-Hydroxy-7a-methyl-1-oxooctahydro-1H-indene-4-carboxyl-CoA <=> (7aS)-7a-Methyl-1,5-dioxo-2,3,5,6,7,7a-hexahydro-1H-indene-4-carboxyl-CoA (R13480). Catalysed by hydroxylacyl dehydrogenase: K1J60_33580; acyl-CoA dehydrogenase: K1J60_33595.
  (3R)-2-(2-carboxyethyl)-3-methyl-6-oxocyclohex-1-ene-1-carboxyl-CoA => 9-Carboxy-6-methyl-3,7-dioxononanoyl-CoA. (3R)-2-(2-carboxyethyl)-3-methyl-6-oxocyclohex-1-ene-1-carboxyl-CoA + H2O <=> 9-Carboxy-6-methyl-3,7-dioxononanoyl-CoA (R13482, EC 4.1.-.-). Catalysed by COCHEA-CoA hydrolase alpha subunit: K1J60_33605; COCHEA-CoA hydrolase beta subunit: K1J60_33600.
  9-Carboxy-6-methyl-3,7-dioxononanoyl-CoA => Acetyl-CoA + 7-Carboxy-4-methyl-5-oxoheptanoyl-CoA. 9-Carboxy-6-methyl-3,7-dioxononanoyl-CoA + CoA <=> 7-Carboxy-4-methyl-5-oxoheptanoyl-CoA + Acetyl-CoA (R13483, EC 2.3.1.16). Catalysed by acetyl-CoA acyltransferase: K1J60_03710, K1J60_10820, K1J60_31800, K1J60_33590, K1J60_37865.
  7-Carboxy-4-methyl-5-oxoheptanoyl-CoA => (2E)-7-Carboxy-4-methyl-5-oxohept-2-enoyl-CoA. 7-Carboxy-4-methyl-5-oxoheptanoyl-CoA + Acceptor <=> (2E)-7-Carboxy-4-methyl-5-oxohept-2-enoyl-CoA + Reduced acceptor (R13484, EC 1.3.99.-). Catalysed by acyl-CoA dehydrogenase: K1J60_33575; acyl-CoA dehydrogenase: K1J60_33570.
  Delta4-Dafachronic acid => (25S)-3-Oxocholest-4-en-26-oyl-CoA. ATP + Delta4-Dafachronic acid + CoA <=> AMP + Diphosphate + (25S)-3-Oxocholest-4-en-26-oyl-CoA (R10770, EC 6.2.1.42). Catalysed by 3-oxocholest-4-en-26-oate---CoA ligase: K1J60_39165, K1J60_42665.
  (25S)-3-Oxocholest-4-en-26-oyl-CoA => 3-Oxocholest-4,24-dien-26-oyl-CoA. (25S)-3-Oxocholest-4-en-26-oyl-CoA + Acceptor <=> 3-Oxocholest-4,24-dien-26-oyl-CoA + Reduced acceptor (R13463, EC 1.3.99.-). Catalysed by 3-oxocholest-4-en-26-oyl-CoA dehydrogenase alpha subunit: K1J60_42005; 3-oxocholest-4-en-26-oyl-CoA dehydrogenase beta subunit: K1J60_21730.
  (25R)-3-Oxocholest-4-en-26-oate => (25R)-3-Oxocholest-4-en-26-oyl-CoA. (25R)-3-Oxocholest-4-en-26-oate + ATP + CoA <=> (25R)-3-Oxocholest-4-en-26-oyl-CoA + AMP + Diphosphate (R13461, EC 6.2.1.42). Catalysed by 3-oxocholest-4-en-26-oate---CoA ligase: K1J60_39165, K1J60_42665.
  (25R)-3-Oxocholest-4-en-26-oyl-CoA <=> (25S)-3-Oxocholest-4-en-26-oyl-CoA (R13462, EC 5.1.99.4). Catalysed by alpha-methylacyl-CoA racemase: K1J60_05480.
  3,24-Dioxocholest-4-en-26-oyl-CoA => Propanoyl-CoA + 3-Oxochol-4-en-24-oyl-CoA. 3,24-Dioxocholest-4-en-26-oyl-CoA + CoA <=> 3-Oxochol-4-en-24-oyl-CoA + Propanoyl-CoA (R13467, EC 2.3.1.16). Catalysed by acetyl-CoA acyltransferase: K1J60_03710, K1J60_10820, K1J60_31800, K1J60_33590, K1J60_37865.
  3-Oxochol-4,22-dien-24-oyl-CoA => (22S)-Hydroxy-3-oxochol-4-en-24-oyl-CoA. 3-Oxochol-4,22-dien-24-oyl-CoA + H2O <=> (22S)-Hydroxy-3-oxochol-4-en-24-oyl-CoA (R13469). Catalysed by 3-oxochol-4,22-dien-24-oyl-CoA hydratase (S-form): K1J60_31925.
  (22S)-Hydroxy-3-oxochol-4-en-24-oyl-CoA => 3,22-Dioxochol-4-en-24-oyl-CoA. (22S)-Hydroxy-3-oxochol-4-en-24-oyl-CoA + NAD+ <=> 3,22-Dioxochol-4-en-24-oyl-CoA + NADH + H+ (R13470, EC 1.1.1.-). Catalysed by (22S)-hydroxy-3-oxochol-4-en-24-oyl-CoA dehydrogenase: K1J60_31935.
  3,22-Dioxochol-4-en-24-oyl-CoA => Acetyl-CoA + 3-Oxopregnene-20-carboxyl-CoA. 3,22-Dioxochol-4-en-24-oyl-CoA + CoA <=> 3-Oxopregnene-20-carboxyl-CoA + Acetyl-CoA (R13471, EC 2.3.1.16). Catalysed by acetyl-CoA acyltransferase: K1J60_03710, K1J60_10820, K1J60_31800, K1J60_33590, K1J60_37865.
  3-Oxo-4,17-pregnadiene-20-carboxyl-CoA => 17-Hydroxy-3-oxo-4-pregnene-20-carboxyl-CoA. 3-Oxo-4,17-pregnadiene-20-carboxyl-CoA + H2O <=> 17-Hydroxy-3-oxo-4-pregnene-20-carboxyl-CoA (R13473, EC 4.2.1.-). Catalysed by 3-oxo-4,17-pregnadiene-20-carboxyl-CoA hydratase alpha subunit: K1J60_22425; 3-oxo-4,17-pregnadiene-20-carboxyl-CoA hydratase beta subunit: K1J60_22430.
  17-Hydroxy-3-oxo-4-pregnene-20-carboxyl-CoA => Propanoyl-CoA + Androstenedione. 17-Hydroxy-3-oxo-4-pregnene-20-carboxyl-CoA <=> Androstenedione + Propanoyl-CoA (R13474, EC 4.1.3.-). Catalysed by 17-hydroxy-3-oxo-4-pregnene-20-carboxyl-CoA lyase: K1J60_22435.
